A KEGG organism pathway
Organism: Anas acuta (northern pintail) (Eukaryotes > Animals > Birds > Anseriformes)
Projected from a reference pathway through KEGG orthologs, so not all of it need apply to this organism.
Only part of this genome's gene assignments is listed here.

Genes
- DHFR (137847754): dihydrofolate reductase [K00287; EC 1.5.1.3]
- 137848144: betaine-homocysteine S-methyltransferase [K00544; EC 2.1.1.5]
- MTR (137853657): 5-methyltetrahydrofolate--homocysteine methyltransferase [K00548; EC 2.1.1.13]
- SHMT2 (137845970): glycine hydroxymethyltransferase [K00600; EC 2.1.2.1]
- SHMT1 (137864967): glycine hydroxymethyltransferase [K00600; EC 2.1.2.1]
- FPGS (137842734): folylpolyglutamate synthase [K01930; EC 6.3.2.17]
- MTHFS (137862996): 5-formyltetrahydrofolate cyclo-ligase [K01934; EC 6.3.3.2]
- 137841604: solute carrier organic anion transporter family, member 1B [K05043]
- ABCC1 (137864714): ATP-binding cassette, subfamily C (CFTR/MRP), member 1 [K05665; EC 7.6.2.3]
- ABCC3 (137841630): ATP-binding cassette, subfamily C (CFTR/MRP), member 3 [K05667]
- ABCC5 (137861300): ATP-binding cassette, subfamily C (CFTR/MRP), member 5 [K05668]
- ABCC4 (137854080): ATP-binding cassette, subfamily C (CFTR/MRP), member 4 [K05673]
- ABCG2 (137855865): ATP-binding cassette, subfamily G (WHITE), member 2 [K05681]
- 137859176: ATP-binding cassette, subfamily G (WHITE), member 2 [K05681]
- SLCO2B1 (137858124): solute carrier organic anion transporter family, member 2B [K14352]
- 137849357: glutamate carboxypeptidase II (folate hydrolase 1) [K14592; EC 3.4.17.21]
- SLC19A1 (137858416): solute carrier family 19 (folate transporter), member 1 [K14609]
- SLC46A1 (137842376): MFS transporter, PCFT/HCP family, solute carrier family 46 (folate transporter), member 1 [K14613]
- MTHFR (137843222): methylenetetrahydrofolate reductase (NADPH) [K25004; EC 1.5.1.53]

The pathway described above: Folate transport and metabolism - Anas acuta (northern pintail)
KEGG pathway aacu04981
Class: Organismal Systems > Digestive system
